MapMan bin: Cellular respiration > tricarboxylic acid cycle
Species: Micromonas commoda
Database: MapMan bin assignment (PLAZA 5.0)
Identifier: 2.3
Parent bin: Cellular respiration
Child terms with annotated genes: Cellular respiration > tricarboxylic acid cycle > citrate synthase (1); Cellular respiration > tricarboxylic acid cycle > 2-oxoglutarate dehydrogenase complex (4); Cellular respiration > tricarboxylic acid cycle > succinyl-CoA ligase heterodimer (2); Cellular respiration > tricarboxylic acid cycle > succinate dehydrogenase complex (4); Cellular respiration > tricarboxylic acid cycle > fumarase (2); Cellular respiration > tricarboxylic acid cycle > mitochondrial NAD-dependent malate dehydrogenase (2); Cellular respiration > tricarboxylic acid cycle > mitochondrial NAD-dependent malic enzyme (1)

Cellular respiration > tricarboxylic acid cycle > citrate synthase (1):
MCO01G768

Cellular respiration > tricarboxylic acid cycle > 2-oxoglutarate dehydrogenase complex (4):
- MCO02G475
- MCO07G479
- MCO13G380
- MCO16G552

Cellular respiration > tricarboxylic acid cycle > succinyl-CoA ligase heterodimer (2):
MCO01G301, MCO01G516

Cellular respiration > tricarboxylic acid cycle > succinate dehydrogenase complex (4):
- MCO01G238
- MCO04G224
- MCO06G039
- MCO12G459

Cellular respiration > tricarboxylic acid cycle > fumarase (2):
- MCO04G254
- MCO15G383

Cellular respiration > tricarboxylic acid cycle > mitochondrial NAD-dependent malate dehydrogenase (2):
- MCO09G285
- MCO14G243

Cellular respiration > tricarboxylic acid cycle > mitochondrial NAD-dependent malic enzyme (1):
- MCO01G483
